Organism: Brachypodium distachyon
Source: MapMan bin assignment (PLAZA 5.0)

4-epimerase (5):
LOC100822749, LOC100831143, LOC100838631, LOC100838738, LOC100846585

Salvage (1):
LOC100827240

MapMan bin: Carbohydrate metabolism > nucleotide sugar biosynthesis > UDP-D-galacturonic acid biosynthesis
Identifier: 3.13.4
Parent bin: Carbohydrate metabolism > nucleotide sugar biosynthesis
Child terms with annotated genes: Carbohydrate metabolism > nucleotide sugar biosynthesis > UDP-D-galacturonic acid biosynthesis > UDP-D-glucuronic acid 4-epimerase (5); Carbohydrate metabolism > nucleotide sugar biosynthesis > UDP-D-galacturonic acid biosynthesis > salvage biosynthesis (1)
